A KEGG organism pathway
Organism: Amycolatopsis nalaikhensis (Prokaryotes > Bacteria > Actinomycetota > Amycolatopsis)
Genes are placed on KEGG's reference pathway by orthology. The organism may not use every step.
Only part of this genome's gene assignments is listed here.

[Reaction sequence 1]
1) beta-D-Glucose 6-phosphate => D-Glucono-1,5-lactone 6-phosphate. beta-D-Glucose 6-phosphate + NADP+ <=> D-Glucono-1,5-lactone 6-phosphate + NADPH + H+ (R02736, EC 1.1.1.363, 1.1.1.49). Catalysed by glucose-6-phosphate 1-dehydrogenase: zwf (QP939_48315). Alternatively: beta-D-Glucose 6-phosphate + NAD+ <=> D-Glucono-1,5-lactone 6-phosphate + NADH + H+ (R10907, EC 1.1.1.363). Catalysed by glucose-6-phosphate 1-dehydrogenase: zwf.
2) D-Glucono-1,5-lactone 6-phosphate => 6-Phospho-D-gluconate. D-Glucono-1,5-lactone 6-phosphate + H2O <=> 6-Phospho-D-gluconate (R02035, EC 3.1.1.31). Catalysed by 6-phosphogluconolactonase: pgl (QP939_48325); 6-phosphogluconolactonase: QP939_15285.
3) 6-Phospho-D-gluconate => D-Ribulose 5-phosphate. 6-Phospho-D-gluconate + NADP+ <=> D-Ribulose 5-phosphate + CO2 + NADPH + H+ (R01528, EC 1.1.1.44). Catalysed by 6-phosphogluconate dehydrogenase: gndA (QP939_10460), gnd (QP939_13620). Alternatively: 6-Phospho-D-gluconate + NAD+ <=> D-Ribulose 5-phosphate + CO2 + NADH + H+ (R10221, EC 1.1.1.343). Catalysed by 6-phosphogluconate dehydrogenase: gndA, gnd.

[Reaction sequence 2]
1) beta-D-Glucose 6-phosphate => D-Glucono-1,5-lactone 6-phosphate. Reaction R02736 (zwf), as in step 1 of reaction sequence 1.
2) D-Glucono-1,5-lactone 6-phosphate => 6-Phospho-D-gluconate. Reaction R02035 (pgl, QP939_15285), as in step 2 of reaction sequence 1.
3) 6-Phospho-D-gluconate => 2-Dehydro-3-deoxy-6-phospho-D-gluconate. 6-Phospho-D-gluconate <=> 2-Dehydro-3-deoxy-6-phospho-D-gluconate + H2O (R02036, EC 4.2.1.12). Catalysed by phosphogluconate dehydratase: edd (QP939_50725).
4) 2-Dehydro-3-deoxy-6-phospho-D-gluconate <=> D-Glyceraldehyde 3-phosphate + Pyruvate (R05605, EC 4.1.2.14). Catalysed by 2-dehydro-3-deoxyphosphogluconate aldolase / (4S)-4-hydroxy-2-oxoglutarate aldolase: QP939_15290.

[Reaction sequence 3 (genes listed for only part of it)]
1) D-Ribulose 5-phosphate + Formaldehyde <=> D-arabino-Hex-3-ulose 6-phosphate (R05338, EC 4.1.2.43). Catalysed by 3-hexulose-6-phosphate synthase: hxlA (QP939_04950), hxlA (QP939_05045).
2) D-arabino-Hex-3-ulose 6-phosphate <=> D-Fructose 6-phosphate (R05339, EC 5.3.1.27). Catalysed by 6-phospho-3-hexuloisomerase: hxlB (QP939_04940).
3) D-Fructose 6-phosphate => D-Fructose 1,6-bisphosphate. Reaction R00756.
4) D-Fructose 1,6-bisphosphate <=> D-Glyceraldehyde 3-phosphate. D-Fructose 1,6-bisphosphate <=> Glycerone phosphate + D-Glyceraldehyde 3-phosphate (R01068, EC 4.1.2.13). Catalysed by fructose-bisphosphate aldolase, class II: fbaA (QP939_14965); fructose-bisphosphate aldolase, class I: QP939_33980.

[Reaction sequence 4 (genes listed for only part of it)]
1) D-Fructose 6-phosphate + D-Glyceraldehyde 3-phosphate <=> D-Erythrose 4-phosphate + D-Xylulose 5-phosphate. Reaction R01067.
2) D-Erythrose 4-phosphate + D-Fructose 6-phosphate <=> Sedoheptulose 7-phosphate + D-Glyceraldehyde 3-phosphate. Sedoheptulose 7-phosphate + D-Glyceraldehyde 3-phosphate <=> D-Erythrose 4-phosphate + D-Fructose 6-phosphate (R08575, EC 2.2.1.2). Catalysed by transaldolase: tal (QP939_34700), tal (QP939_47155), tal (QP939_48305).
3) Sedoheptulose 7-phosphate + D-Glyceraldehyde 3-phosphate <=> D-Ribose 5-phosphate + D-Xylulose 5-phosphate. Reaction R01641.
4) D-Xylulose 5-phosphate <=> D-Ribulose 5-phosphate. D-Ribulose 5-phosphate <=> D-Xylulose 5-phosphate (R01529, EC 5.1.3.1). Catalysed by ribulose-phosphate 3-epimerase: rpe (QP939_48505).
5) D-Ribulose 5-phosphate <=> D-Ribose 5-phosphate. D-Ribose 5-phosphate <=> D-Ribulose 5-phosphate (R01056, EC 5.3.1.6). Catalysed by ribose 5-phosphate isomerase B: QP939_28135.

[Reaction sequence 5 (genes listed for only part of it)]
1) beta-D-Glucose 6-phosphate => D-Glucono-1,5-lactone 6-phosphate. Reaction R02736 (zwf), as in step 1 of reaction sequence 1. Alternatively: Reaction R10907 (zwf), as in step 1 of reaction sequence 1.
2) D-Glucono-1,5-lactone 6-phosphate => 6-Phospho-D-gluconate. Reaction R02035 (pgl, QP939_15285), as in step 2 of reaction sequence 1.
3) 6-Phospho-D-gluconate => D-Ribulose 5-phosphate. Reaction R01528 (gndA, gnd), as in step 3 of reaction sequence 1. Alternatively: Reaction R10221 (gndA, gnd), as in step 3 of reaction sequence 1.
4) D-Ribulose 5-phosphate <=> D-Xylulose 5-phosphate. Reaction R01529 (rpe), as in step 4 of reaction sequence 4.
5) From the product of step 3: D-Ribulose 5-phosphate <=> D-Ribose 5-phosphate. Reaction R01056 (QP939_28135), as in step 5 of reaction sequence 4.
6) D-Ribose 5-phosphate + D-Xylulose 5-phosphate <=> Sedoheptulose 7-phosphate + D-Glyceraldehyde 3-phosphate. Reaction R01641.
7) Sedoheptulose 7-phosphate + D-Glyceraldehyde 3-phosphate <=> D-Erythrose 4-phosphate + D-Fructose 6-phosphate. Reaction R08575 (tal), as in step 2 of reaction sequence 4.
8) D-Erythrose 4-phosphate + D-Xylulose 5-phosphate <=> D-Fructose 6-phosphate + D-Glyceraldehyde 3-phosphate. Reaction R01067.
9) D-Fructose 6-phosphate <=> alpha-D-Glucose 6-phosphate. alpha-D-Glucose 6-phosphate <=> D-Fructose 6-phosphate (R13199, EC 5.3.1.9). Catalysed by glucose-6-phosphate isomerase: QP939_48310.
10) alpha-D-Glucose 6-phosphate <=> beta-D-Glucose 6-phosphate (R02739, EC 5.3.1.9). Catalysed by glucose-6-phosphate isomerase: QP939_48310.

[Further reactions]
* D-Xylulose 5-phosphate => D-Glyceraldehyde 3-phosphate. D-Xylulose 5-phosphate + Orthophosphate <=> Acetyl phosphate + D-Glyceraldehyde 3-phosphate + H2O (R01621, EC 4.1.2.9). Catalysed by xylulose-5-phosphate/fructose-6-phosphate phosphoketolase: QP939_36005.
* D-Fructose 1,6-bisphosphate => D-Fructose 6-phosphate. D-Fructose 1,6-bisphosphate + H2O <=> D-Fructose 6-phosphate + Orthophosphate (R00762, EC 3.1.3.11). Catalysed by fructose-1,6-bisphosphatase II: glpX (QP939_04935), glpX (QP939_22270).
* alpha-D-Glucose 6-phosphate <=> beta-D-Fructose 6-phosphate (R02740, EC 5.3.1.9). Catalysed by glucose-6-phosphate isomerase: QP939_48310.
* D-Ribose <=> D-Ribose 5-phosphate. ATP + D-Ribose <=> ADP + D-Ribose 5-phosphate (R01051, EC 2.7.1.15). Catalysed by ribokinase: QP939_43330.
* 2-Deoxy-D-ribose 5-phosphate <=> D-Glyceraldehyde 3-phosphate. 2-Deoxy-D-ribose 5-phosphate <=> D-Glyceraldehyde 3-phosphate + Acetaldehyde (R01066, EC 4.1.2.4). Catalysed by deoxyribose-phosphate aldolase: deoC (QP939_08150).
* Deoxyribose <=> 2-Deoxy-D-ribose 5-phosphate. 2-Deoxy-D-ribose 5-phosphate + ADP <=> Deoxyribose + ATP (R02750, EC 2.7.1.15). Catalysed by ribokinase: QP939_43330.

The pathway described above: Pentose phosphate pathway - Amycolatopsis nalaikhensis
KEGG pathway anw00030
Class: Metabolism > Carbohydrate metabolism

[Modules complete in this genome]
* Formaldehyde assimilation, ribulose monophosphate pathway (M00345)
* Pentose phosphate pathway, oxidative phase, glucose-6P => ribulose-5P (M00006)
* Pentose phosphate pathway, non-oxidative phase, fructose-6P => ribose-5P (M00007)
* Entner-Doudoroff pathway, glucose-6P => glyceraldehyde-3P + pyruvate (M00008)
